Coenzyme metabolism > pyridoxalphosphate biosynthesis > salvage biosynthetic pathway > pyridoxal kinase (SNO1/SOS4)
Amborella trichopoda, MapMan bin assignment (PLAZA 5.0)

Identifier: 7.7.2.1
Parent bin: Coenzyme metabolism > pyridoxalphosphate biosynthesis > salvage biosynthetic pathway

Genes assigned to this bin (1):
- ATR0686G023
